Pentose phosphate pathway in Allotamlana fucoidanivorans

Class: Carbohydrate degradation. Proteins placed by automatic annotation (unreviewed entries).

Sub-pathway: D-glyceraldehyde 3-phosphate and beta-D-fructose 6-phosphate from D-ribose 5-phosphate and D-xylulose 5-phosphate (non-oxidative stage)
Step 2 of 3: transaldolase (EC 2.2.1.2). Genes: fsa (FGF67_05765, A0A5C4SMB0)
  D-sedoheptulose 7-phosphate + D-glyceraldehyde 3-phosphate = D-erythrose 4-phosphate + beta-D-fructose 6-phosphate [RHEA:17053]
